Gemmobacter-aquarius (paromita98/RECONSTRUCTION-OF-GENOME-SCALE-METABOLIC-MODEL): ethanol degradation I
Organism: Paragemmobacter aquarius
19 reactions and 2 genes.

reaction | equation | compartment | EC | gene rule | PMID
rxn00543_c0: Ethanol:NAD+ oxidoreductase | NAD + Ethanol ⇌ H+ + NADH + Acetaldehyde | cytosol | 1.1.1.1 | - | -
rxn00171_c0: acetaldehyde:NAD+ oxidoreductase (CoA-acetylating) | NAD + CoA + Acetaldehyde ⇌ H+ + NADH + Acetyl-CoA | cytosol | 1.2.1.10 | - | -
rxn00763_c0: Glycerol:NAD+ oxidoreductase | NAD + Glycerol ⇌ H+ + NADH + D-Glyceraldehyde | cytosol | 1.1.1.21, 1.1.1.139 | NZ_CP028918_1_2975306_2974503 | -
rxn00869_c0: butanal:NAD+ oxidoreductase (CoA-acylating) | NAD + CoA + Butanal ⇌ H+ + NADH + Butyryl-CoA | cytosol | 1.2.1.10 | - | -
rxn01530_c0: Retinol:NAD+ oxidoreductase | NAD + Retinol ⇌ H+ + NADH + Retinal | cytosol | 1.1.1.105 | NZ_CP028918_1_379807_379010 | -
rxn01710_c0: Propane-1,3-diol:NAD+ 1-oxidoreductase | H+ + NADH + Propanal ⇌ NAD + Optal | cytosol | 1.1.1.1 | - | -
rxn01902_c0: Phenylethylalcohol:NAD+ oxidoreductase | NAD + 2-phenylethanol ⇌ H+ + NADH + alpha-Tolualdehyde | cytosol | 1.1.1.1 | - | -
rxn02996_c0: 4-Hydroxyphenylethanol:NAD+ oxidoreductase | NAD + Tyrosol ⇌ H+ + NADH + 4-Hydroxyphenylacetaldehyde | cytosol | 1.1.1.1 | - | -
rxn03282_c0: rxn03282 | NAD + 5beta-Cholestane-3alpha,7alpha,26-triol ⇌ H+ + NADH + 3alpha,7alpha-Dihydroxy-5beta-cholestan-26-al | cytosol | 1.1.1.1 | - | -
rxn03333_c0: 3,4-Dihydroxyphenylethyleneglycol:NAD+ oxidoreductase | NAD + 3,4-Dihydroxyphenylethyleneglycol ⇌ H+ + NADH + 3,4-Dihydroxymandelaldehyde | cytosol | 1.1.1.1 | - | -
rxn03955_c0: 3-Methylbutanol:NAD(P) oxidoreductase | NAD + Isoamyl alcohol ⇌ H+ + NADH + 3-Methylbutanal | cytosol | 1.1.1.1 | - | -
rxn04726_c0: 1-hydroxymethylnaphthalene:NAD+ oxidoreductase | NAD + 1-Naphthalenemethanol ⇌ H+ + NADH + 1-Naphthaldehyde | cytosol | 1.1.1.1 | - | -
rxn04736_c0: (2-naphthyl)methanol:NAD+ oxidoreductase | NAD + (2-Naphthyl)methanol ⇌ H+ + NADH + 2-Naphthaldehyde | cytosol | 1.1.1.1 | - | -
rxn04908_c0: Trichloroethanol:NAD+ oxidoreductase | H+ + NADH + Chloral hydrate → H2O + NAD + Trichloroethanol | cytosol | 1.1.1.1 | - | -
rxn11809_c0: alcophosphamide:NAD+ oxidoreductase | H+ + NADH + Aldophosphamide ⇌ NAD + Alcophosphamide | cytosol | 1.1.1.1 | - | -
rxn11834_c0: 2-phenyl-1,3-propanediol monocarbamate:NAD+ oxidoreductase | NAD + 2-Phenyl-1,3-propanediol monocarbamate ⇌ H+ + NADH + 3-Carbamoyl-2-phenylpropionaldehyde | cytosol | 1.1.1.1 | - | -
rxn11838_c0: 4-hydroxy-5-phenyltetrahydro-1,3-oxazin-2-one:NAD+ oxidoreductase | NAD + 4-Hydroxy-5-phenyltetrahydro-1,3-oxazin-2-one ⇌ H+ + NADH + 5-Phenyl-1,3-oxazinane-2,4-dione | cytosol | 1.1.1.1 | - | -
rxn14054_c0: trans-3-Chloro-2-propene-1-ol:NAD+ oxidoreductase | NAD + trans-3-Chloro-2-propene-1-ol ⇌ H+ + NADH + 3-Chloroallyl aldehyde | cytosol | 1.1.1.1 | - | -
rxn14089_c0: cis-3-Chloro-2-propene-1-ol:NAD+ oxidoreductase | NAD + cis-3-Chloro-2-propene-1-ol ⇌ H+ + NADH + cis-3-Chloroallyl aldehyde | cytosol | 1.1.1.1 | - | -

Genes: NZ_CP028918_1_2975306_2974503, NZ_CP028918_1_379807_379010